Complex: Predicted complex ATP6V0C-MS4A12
Organism: Homo sapiens
Complex Portal accession: CPX-24745

Components:
- ATP6V0C (V-type proton ATPase 16 kDa proteolipid subunit c, UniProt P27449)
- MS4A12 (Membrane-spanning 4-domains subfamily A member 12, UniProt Q9NXJ0)

hu.MAP: huMAP3_03313.1
Evidence: machine learning method evidence used in automatic assertion (ECO:0008004)